Aminoacyl-tRNA biosynthesis in unclassified Christensenellaceae-Catabacteriaceae (metagenomic species pangenome msp_0622)
Subsystem of Gut microbiome atlas model msp_0622, a genome-scale metabolic model of unclassified Christensenellaceae-Catabacteriaceae (metagenomic species pangenome msp_0622). It holds 18 reactions.
The model file names no subsystems; reactions are grouped by the subsystem or pathway that their identifiers have in BiGG, VMH, KEGG or MetaCyc, so a group may be only a fragment of its pathway.

1. L-Tyrosine:tRNA(Tyr) ligase (AMP-forming) (rxn06280), EC 6.1.1.1
   ATP + H+ + L-Tyrosine + tRNA(Tyr) => PPi + AMP + L-Tyrosyl-tRNA(Tyr)  (cytosol)

2. L-Alanine:tRNA(Ala) ligase (AMP-forming) (rxn06300), EC 6.1.1.7
   ATP + L-Alanine + H+ + tRNA(Ala) => PPi + AMP + L-Alanyl-tRNA  (cytosol)

3. L-Arginine:tRNA(Arg) ligase (AMP-forming) (rxn06432), EC 6.1.1.19
   ATP + L-Arginine + H+ + tRNA(Arg) => PPi + AMP + L-Arginyl-tRNA  (cytosol)

4. L-Asparagine:tRNA(Asn) ligase (AMP-forming) (rxn06434), EC 6.1.1.22
   ATP + H+ + L-Asparagine + tRNA(Asn) => PPi + AMP + Asn-tRNA(Asn)  (cytosol)

5. L-Cysteine:tRNA(Cys) ligase (AMP-forming) (rxn06435), EC 6.1.1.16
   ATP + H+ + L-Cysteine + tRNA(Cys) => PPi + AMP + L-Cysteinyl-tRNA(Cys)  (cytosol)

6. L-Glutamine:tRNA(Gln) ligase (AMP-forming) (rxn06437), EC 6.1.1.18
   ATP + L-Glutamine + H+ + tRNA(Gln) => PPi + AMP + Gln-tRNA(Gln)  (cytosol)

7. Glycine:tRNA(Gly) ligase (AMP-forming) (rxn06438), EC 6.1.1.14
   ATP + Glycine + H+ + tRNA(Gly) => PPi + AMP + Glycyl-tRNA(Gly)  (cytosol)

8. L-Histidine:tRNA(His) ligase (AMP-forming) (rxn06439), EC 6.1.1.21
   ATP + H+ + L-Histidine + tRNA(His) => PPi + AMP + L-Histidyl-tRNA(His)  (cytosol)

9. L-Isoleucine:tRNA(Ile) ligase (AMP-forming) (rxn06440), EC 6.1.1.5
   ATP + H+ + L-Isoleucine + tRNA(Ile) => PPi + AMP + L-Isoleucyl-tRNA(Ile)  (cytosol)

10. L-Leucine:tRNA(Leu) ligase (AMP-forming) (rxn06441), EC 6.1.1.4
   ATP + H+ + L-Leucine + tRNA(Leu) => PPi + AMP + L-Leucyl-tRNA  (cytosol)

11. L-Methionine:tRNAMet ligase (AMP-forming) (rxn06443), EC 6.1.1.10
   ATP + L-Methionine + H+ + tRNA(Met) => PPi + AMP + L-Methionyl-tRNA  (cytosol)

12. L-Phenylalanine:tRNA(Ala) ligase (AMP-forming) (rxn06444), EC 6.1.1.20
   ATP + L-Phenylalanine + H+ + tRNA(Phe) => PPi + AMP + L-Phenylalanyl-tRNA(Phe)  (cytosol)

13. L-Proline:tRNA(Pro) ligase (AMP-forming) (rxn06445), EC 6.1.1.15
   ATP + H+ + L-Proline + tRNA(Pro) => PPi + AMP + L-Prolyl-tRNA(Pro)  (cytosol)

14. L-Serine:tRNA(Ser) ligase (AMP-forming) (rxn06446), EC 6.1.1.11
   ATP + L-Serine + tRNA(Ser) => PPi + AMP + L-Seryl-tRNA(Ser)  (cytosol)

15. L-Threonine:tRNA(Thr) ligase (AMP-forming) (rxn06447), EC 6.1.1.3
   ATP + L-Threonine + tRNA(Thr) => PPi + AMP + L-Threonyl-tRNA(Thr)  (cytosol)

16. L-Tryptophan -tRNA(Trp) ligase (AMP-forming) (rxn06448), EC 6.1.1.2
   ATP + L-Tryptophan + H+ + tRNA(Trp) => PPi + AMP + L-Tryptophanyl-tRNA(Trp)  (cytosol)

17. L-Valine:tRNAVal ligase (AMP-forming) (rxn06449), EC 6.1.1.9
   ATP + H+ + L-Valine + tRNA(Val) => PPi + AMP + L-Valyl-tRNA(Val)  (cytosol)

18. L-Aspartate:tRNA(Asp) ligase (AMP-forming) (rxn06936), EC 6.1.1.12, 6.1.1.23
   ATP + L-Aspartate + H+ + tRNA(Asp) => PPi + AMP + L-Aspartyl-tRNA(Asp)  (cytosol)